Pathway: Collecting duct acid secretion - Lipotes vexillifer (Yangtze River dolphin)
KEGG pathway lve04966
Organism: Lipotes vexillifer (Yangtze River dolphin) (Eukaryotes > Animals > Mammals > Artiodactyla)
Genes are placed on KEGG's reference pathway by orthology. The organism may not use every step.
Class: Organismal Systems > Excretory system

Genes:
  ATP4A (103071724): potassium-transporting ATPase alpha chain 1 [K01542; EC 7.2.2.19]
  ATP4B (103071695): potassium-transporting ATPase subunit beta [K01543; EC 7.2.2.19]
  ATP6V1A (103082380): V-type proton ATPase catalytic subunit A [K02145; EC 7.1.2.2]
  ATP6V0D2 (103076568): V-type proton ATPase subunit d 2 [K02146]
  ATP6V0D1 (103088910): V-type proton ATPase subunit d 1 [K02146]
  ATP6V1B2 (103084496): V-type proton ATPase subunit B, brain isoform isoform X1 [K02147]
  ATP6V1B1 (103089161): V-type proton ATPase subunit B, kidney isoform [K02147]
  ATP6V1C2 (103083130): V-type proton ATPase subunit C 2 isoform X1 [K02148]
  ATP6V1C1 (103087392): V-type proton ATPase subunit C 1 isoform X1 [K02148]
  ATP6V1D (103070339): V-type proton ATPase subunit D isoform X1 [K02149]
  ATP6V1E2 (103085259): V-type proton ATPase subunit E 2 [K02150]
  ATP6V1E1 (103088078): V-type proton ATPase subunit E 1 isoform X1 [K02150]
  ATP6V1F (103086516): V-type proton ATPase subunit F [K02151]
  ATP6V1G3 (103075215): V-type proton ATPase subunit G 3 [K02152]
  ATP6V1G1 (103079179): V-type proton ATPase subunit G 1 [K02152]
  ATP6V1G2 (103084055): V-type proton ATPase subunit G 2 isoform X1 [K02152]
  ATP6V0E1 (103074540): V-type proton ATPase subunit e 1 [K02153]
  103074880: V-type H+-transporting ATPase subunit e [K02153]
  ATP6V0E2 (103091085): V-type proton ATPase subunit e 2 [K02153]
  TCIRG1 (103068412): V-type proton ATPase 116 kDa subunit a isoform 3 [K02154]
  ATP6V0A1 (103068959): V-type proton ATPase 116 kDa subunit a isoform 1 isoform X1 [K02154]
  ATP6V0A4 (103073171): V-type proton ATPase 116 kDa subunit a isoform 4 [K02154]
  ATP6V0A2 (103076601): V-type proton ATPase 116 kDa subunit a isoform 2 [K02154]
  ATP6V0C (103082482): V-type proton ATPase 16 kDa proteolipid subunit [K02155]
  SLC4A1 (103072844): solute carrier family 4 (anion exchanger), member 1 [K06573]
  SLC12A7 (103088717): solute carrier family 12 (potassium/chloride transporter), member 7 [K13627]
  CA2 (103077109): carbonic anhydrase 2 isoform X1 [K18245; EC 4.2.1.1]
